Regulon: Tp3g09120 targets
Species: Thellungiella parvula
Database: PlantRegMap
Method: promoter scan with the factor's binding motif, no further support

Genes with the motif in their promoter (245):
Tp1g14960, Tp2g21700, Tp6g16390, Tp4g14140, Tp1g41840, Tp1g18270, Tp1g38470, Tp2g12640, Tp4g19380, Tp4g15380, Tp7g36670, Tp6g14460, Tp1g14990, Tp1g27820, Tp5g35690, Tp5g17020, Tp2g08060, Tp5g11210, Tp1g24060, Tp2g22500, Tp1g00640, Tp2g13050, Tp5g15610, Tp5g26220, Tp5g00200,
Tp6g14450, Tp2g27010, Tp5g03020, Tp6g02610, Tp1g21790, Tp4g20960, Tp4g14920, Tp1g12830, Tp1g09880, Tp6g06240, Tp6g12640, Tp5g01840, Tp5g26970, Tp1g32930, Tp6g37280, Tp1g24970, Tp7g29180, Tp3g15840, Tp6g15890, Tp3g00830, Tp1g24780, Tp1g09890, Tp1g04410, Tp6g07440, Tp4g26990,
Tp5g31440, Tp6g41090, Tp5g18690, Tp5g29890, Tp2g02180, Tp7g23600, Tp2g17720, Tp5g04620, Tp7g35660, Tp6g15460, Tp6g04620, Tp2g18580, Tp4g08080, Tp1g36410, Tp5g23840, Tp7g01740, Tp6g08010, Tp6g06170, Tp5g35980, Tp4g16530, Tp7g16170, Tp1g30430, Tp2g21720, Tp2g16060, Tp2g21220,
Tp2g27590, Tp7g20360, Tp6g40320, Tp2g19400, Tp2g03510, Tp1g39860, Tp1g40860, Tp5g33410, Tp4g21430, Tp3g28350, Tp4g00290, Tp1g26770, Tp1g27270, Tp2g23170, Tp1g00190, Tp1g34380, Tp6g06110, Tp1g28350, Tp7g21880, Tp7g22380, Tp2g16810, Tp7g24870, Tp6g11640, Tp6g13360, Tp6g03930,
Tp5g06080, Tp7g01520, Tp6g14530, Tp1g33080, Tp7g23900, Tp4g25640, Tp5g01730, Tp3g18560, Tp4g04520, Tp6g02600, Tp1g40460, Tp7g07100, Tp6g35510, Tp6g15430, Tp4g05090, Tp3g23430, Tp2g17800, Tp5g28830, Tp3g03430, Tp3g12910, Tp7g27220, Tp5g35360, Tp4g28580, Tp6g06450, Tp3g33040,
Tp1g27450, Tp4g21020, Tp2g08560, Tp3g00960, Tp5g29390, Tp3g02280, Tp6g26140, Tp2g23390, Tp1g33390, Tp6g28980, Tp1g06380, Tp6g38330, Tp3g21200, Tp1g41700, Tp7g26420, Tp3g20580, Tp6g21970, Tp5g02920, Tp7g29790, Tp2g07560, Tp4g14130, Tp1g02760, Tp6g09840, Tp5g15550, Tp6g25330,
Tp4g07340, Tp6g28020, Tp2g25070, Tp6g14630, Tp4g14500, Tp3g17800, Tp7g33980, Tp4g29890, Tp3g11390, Tp5g09110, Tp7g00440, Tp3g00820, Tp2g25400, Tp5g26100, Tp2g00660, Tp4g25620, Tp1g18220, Tp2g29190, Tp4g00520, Tp3g17580, Tp6g26300, Tp2g03270, Tp7g31780, Tp7g24200, Tp5g33600,
Tp2g00630, Tp7g14760, Tp5g33270, Tp1g37540, Tp1g08170, Tp6g03130, Tp3g09300, Tp5g16000, Tp7g12840, Tp3g21850, Tp1g03530, Tp4g19940, Tp1g08210, Tp5g35230, Tp5g34400, Tp5g02000, Tp5g10460, Tp7g09310, Tp6g40020, Tp5g26750, Tp4g03460, Tp1g07820, Tp1g27460, Tp4g13750, Tp1g04370,
Tp6g40870, Tp4g21260, Tp7g11130, Tp3g11660, Tp1g14490, Tp5g26520, Tp4g26130, Tp5g26790, Tp6g01270, Tp3g23440, Tp2g26670, Tp6g37260, Tp5g03730, Tp6g18850, Tp7g01070, Tp6g13090, Tp6g01280, Tp4g27890, Tp6g15450, Tp3g20140, Tp1g11320, Tp1g33600, Tp4g14490, Tp6g15140, Tp1g07070,
Tp3g20760, Tp6g25470, Tp1g22570, Tp2g18710, Tp7g21890, Tp2g17730, Tp2g11830, Tp3g14960, Tp4g26280, Tp6g30260, Tp7g36160, Tp1g09760, Tp7g09320, Tp2g11890, Tp2g16080, Tp5g13990, Tp4g17660, Tp5g22500, Tp6g12970, Tp3g07830
